EMBL GEMs Tenacibaculum soleae UCD KL19: Fatty Acid Metabolism
Organism: Tenacibaculum soleae UCD KL19
3 reactions.
The model file names no subsystems; reactions are grouped by the subsystem or pathway that their identifiers have in BiGG, VMH, KEGG or MetaCyc, so a group may be only a fragment of its pathway.

reaction | equation | compartment | EC | gene rule | PMID
FAO10 | ATP + 9 Coenzyme A + 7 Flavin adenine dinucleotide oxidized + 8 H2O + 8 Nicotinamide adenine dinucleotide + Octadecenoate (n-C18:1) => 9 Acetyl-CoA + AMP + 7 Flavin adenine dinucleotide reduced + 8 H+ + 8 Nicotinamide adenine dinucleotide - reduced + Diphosphate | cytosol | - | - | -
FAS140: Fatty acid synthase  n C140 | Dodecanoate (n-C12:0) + 3 H+ + Malonyl-CoA + 2 Nicotinamide adenine dinucleotide phosphate - reduced => CO2 + Coenzyme A + H2O + 2 Nicotinamide adenine dinucleotide phosphate + Tetradecanoate (n-C14:0) | cytosol | 2.3.1.85 | - | -
FAO1: Fatty acid oxidation (tetradecanoate) | ATP + 7 Coenzyme A + 6 Flavin adenine dinucleotide oxidized + 6 H2O + 6 Nicotinamide adenine dinucleotide + Tetradecanoate (n-C14:0) => 7 Acetyl-CoA + AMP + 6 Flavin adenine dinucleotide reduced + 6 H+ + 6 Nicotinamide adenine dinucleotide - reduced + Diphosphate | cytosol | - | - | -